EMBL GEMs Amantichitinum ursilacus IGB 41: Anaplerotic Reactions
Organism: Amantichitinum ursilacus IGB 41
6 reactions and 6 genes.
The model file names no subsystems; reactions are grouped by the subsystem or pathway that their identifiers have in BiGG, VMH, KEGG or MetaCyc, so a group may be only a fragment of its pathway.

reaction | equation | compartment | EC | gene rule | PMID
ICL: Isocitrate lyase | Isocitrate -> Glyoxylate + Succinate | cytosol | 4.1.3.1 | WP_053939895.1 | -
ME1: Malic enzyme (NAD) | L-Malate + Nicotinamide adenine dinucleotide -> CO2 + Nicotinamide adenine dinucleotide - reduced + Pyruvate | cytosol | 1.1.1.39 | WP_053937150.1 | -
ME2: Malic enzyme (NADP) | L-Malate + Nicotinamide adenine dinucleotide phosphate -> CO2 + Nicotinamide adenine dinucleotide phosphate - reduced + Pyruvate | cytosol | 1.1.1.40 | WP_053936133.1 | -
PPA: Inorganic diphosphatase | H2O + Diphosphate -> H+ + 2 Phosphate | cytosol | 3.6.1.1 | WP_053935807.1 or WP_053936466.1 | -
PPA2: Inorganic triphosphatase | H2O + Inorganic triphosphate -> H+ + Phosphate + Diphosphate | cytosol | 3.6.1.25 | WP_053935807.1 | -
PPC: Phosphoenolpyruvate carboxylase | CO2 + H2O + Phosphoenolpyruvate -> H+ + Oxaloacetate + Phosphate | cytosol | 4.1.1.31 | WP_053939770.1 | -